# ABC transporters - Spiractinospora alimapuensis
KEGG pathway saiu02010
Organism: Spiractinospora alimapuensis (Prokaryotes > Bacteria > Actinomycetota > Spiractinospora)
Genes are placed on KEGG's reference pathway by orthology. The organism may not use every step.
Class: Environmental Information Processing > Membrane transport

The ATP-binding cassette (ABC) transporters form one of the largest known protein families, and are widespread in bacteria, archaea, and eukaryotes. They couple ATP hydrolysis to active transport of a wide variety of substrates such as ions, sugars, lipids, sterols, peptides, proteins, and drugs. The structure of a prokaryotic ABC transporter usually consists of three components; typically two integral membrane proteins each having six transmembrane segments, two peripheral proteins that bind and hydrolyze ATP, and a periplasmic (or lipoprotein) substrate-binding protein. Many of the genes for the three components form operons as in fact observed in many bacterial and archaeal genomes. On the other hand, in a typical eukaryotic ABC transporter, the membrane spanning protein and the ATP-binding protein are fused, forming a multi-domain protein with the membrane-spanning domain (MSD) and the nucleotide-binding domain (NBD).

Interactions and regulation (reference wiring, genes placed by orthology):
  Key: -> activation, -| inhibition, => induced expression, =| repressed expression, --- binding, -+- dissociation, ..> indirect effect, -/- lost interaction, ... state change.
  Orthophosphate is linked to the complex of J4H86_17085 [pstB] + pstA + pstC + pstS (relation type not given)
  Orthophosphoric monoester is linked to the complex of phnC + phnE + J4H86_09990 [phnD] (relation type not given)
  Lipopolysaccharide is linked to J4H86_12425 [wzm] (relation type not given)
  Alkanesulfonate is linked to the complex of J4H86_02710 [ssuB] group (J4H86_02710 [ssuB], J4H86_03505 [ssuB], J4H86_13760 [ssuB], J4H86_13775 [ssuB]) + J4H86_02730 [ssuC] group (J4H86_02730 [ssuC], J4H86_03510 [ssuC], J4H86_13755 [ssuC], J4H86_13780 [ssuC]) + J4H86_02715 [ssuA] group (J4H86_02715 [ssuA], J4H86_02725 [ssuA], J4H86_02740 [ssuA], J4H86_03515 [ssuA], J4H86_13765 [ssuA], J4H86_13770 [ssuA], J4H86_24885 [ssuA]) (relation type not given)
  4-Amino-5-hydroxymethyl-2-methylpyrimidine/N-Formyl-4-amino-5-aminomethyl-2-methylpyrimidine is linked to J4H86_11845 [thiY] (relation type not given)
  Lipo-oligosaccharide is linked to the complex of J4H86_22025 [nodI] + J4H86_22030 [nodJ] (relation type not given)
  Hemine is linked to the complex of J4H86_02230 [hrtA] + J4H86_02225 [hrtB] (relation type not given)
  Oleandomycin is linked to the complex of J4H86_20835 [oleC4] + J4H86_20840 [oleC5] (relation type not given)
  Fe3+ is linked to the complex of J4H86_06970 [afuC] + J4H86_06965 [afuB] + J4H86_06975 [afuA] (relation type not given)
  Molybdate is linked to the complex of J4H86_12905 [modC] + modB + modA (relation type not given)
  L-Glutamate is linked to J4H86_25330 [gluB] (relation type not given)
  Ciprofloxacin/Norfloxacin/Moxifloxacin is linked to the complex of J4H86_08840 [fluoroquinolone transport system ATP-binding protein]/J4H86_26960 [fluoroquinolone transport system ATP-binding protein] + J4H86_00025 [fluoroquinolone transport system permease protein]/J4H86_08845 [fluoroquinolone transport system permease protein] + J4H86_00025 [fluoroquinolone transport system permease protein]/J4H86_08850 [fluoroquinolone transport system permease protein] (relation type not given)
  Maltose/Maltodextrin is linked to ugpC/J4H86_01360 [msmX] (relation type not given)
  Betaine/Choline/L-Proline is linked to the complex of J4H86_17750 [proV]/J4H86_26495 [proV] + J4H86_26490 [proW] + J4H86_17735 [proX] group (J4H86_17735 [proX], J4H86_17740 [proX], J4H86_26485 [proX], J4H86_26510 [proX]) (relation type not given)
  Betaine/Choline/L-Proline is linked to the complex of J4H86_04305 [opuA]/J4H86_10510 [opuA] + J4H86_04300 [opuBD] group (J4H86_04300 [opuBD], J4H86_04310 [opuBD], J4H86_10500 [opuBD], J4H86_10505 [opuBD]) + J4H86_04295 [opuC]/J4H86_10495 [opuC] (relation type not given)
  Galactose oligosaccharide/Cyclomaltodextrin/Maltodextrin is linked to the complex of ugpC/J4H86_01360 [msmX] + J4H86_03395 [ganQ] + J4H86_03400 [ganP] + J4H86_03405 [cycB] (relation type not given)
  L-Valine/L-Leucine/L-Isoleucine is linked to the complex of J4H86_03260 [livF]/J4H86_04570 [livF]/J4H86_08445 [livF] + J4H86_08450 [livG] group (J4H86_08450 [livG], J4H86_03255 [livG], J4H86_04575 [livG], J4H86_13250 [livG]) + J4H86_03270 [livM] group (J4H86_03270 [livM], J4H86_04580 [livM], J4H86_08450 [livG], J4H86_13240 [livM]) + J4H86_03265 [livH] group (J4H86_03265 [livH], J4H86_04585 [livH], J4H86_08455 [livH], J4H86_13235 [livH]) + J4H86_03250 [livK] group (J4H86_03250 [livK], J4H86_04555 [livK], J4H86_08460 [livK], J4H86_13245 [livK]) (relation type not given)
  Melibiose/Raffinose/Isomaltotriose is linked to the complex of ugpC/J4H86_01360 [msmX] + J4H86_00900 [msmG] + J4H86_00895 [msmF] + J4H86_00890 [msmE] (relation type not given)
  Mannitol/D-Sorbitol is linked to the complex of ugpC/J4H86_01360 [msmX] + J4H86_22060 [smoG] + J4H86_22065 [smoF] + J4H86_22070 [smoE] (relation type not given)
  D-Methionine is linked to the complex of J4H86_04505 [metN] + J4H86_04500 [metI] + J4H86_04495 [metQ] (relation type not given)
  Urea is linked to J4H86_02165 [urtA] (relation type not given)
  Sucrose/Maltose/alpha,alpha-Trehalose is linked to the complex of J4H86_01370 [aglE] + ugpC/J4H86_01360 [msmX] + J4H86_01380 [aglG] + J4H86_01375 [aglF] (relation type not given)
  Oligopeptide is linked to the complex of J4H86_09525 [oppF] + J4H86_06795 [oppD]/J4H86_09520 [oppD] + J4H86_09515 [oppC] + J4H86_09510 [oppB] + J4H86_09505 [oppA] (relation type not given)
  alpha,alpha-Trehalose/Maltose is linked to the complex of J4H86_16425 [thuG] + J4H86_16420 [thuF]/J4H86_26620 [thuF] + J4H86_16415 [thuE] (relation type not given)
  Glutathione is linked to the complex of J4H86_14460 [gsiA]/J4H86_23560 [gsiA] + J4H86_14455 [gsiD]/J4H86_23555 [gsiD] + J4H86_07805 [gsiC] + J4H86_07800 [gsiB]/J4H86_14445 [gsiB] (relation type not given)
  Cellobiose is linked to the complex of ugpC/J4H86_01360 [msmX] + J4H86_25445 [cebG] + J4H86_25440 [cebF] + J4H86_25435 [cebE] (relation type not given)
  alpha-1,5-L-Arabinobiose/alpha-1,5-L-Arabinotriose/alpha-1,5-L-Arabinotetraose is linked to ugpC/J4H86_01360 [msmX] (relation type not given)
  Chitobiose is linked to the complex of J4H86_07900 [dasC] + J4H86_07895 [dasB] + J4H86_07890 [dasA] + ugpC/J4H86_01360 [msmX] (relation type not given)
  Xylobiose is linked to the complex of J4H86_12090 [bxlG] + J4H86_12085 [bxlF] + J4H86_12080 [bxlE] (relation type not given)
  Manganese is linked to the complex of J4H86_01760 [mntA] + J4H86_01755 [mntB] + J4H86_01765 [mntC] (relation type not given)
  Coelichelin/Fe-enterobactin is linked to the complex of J4H86_14045 [fagD]/J4H86_20850 [fagD]/J4H86_26595 [fagD] + J4H86_14050 [fepD] group (J4H86_14050 [fepD], J4H86_20390 [fepD], J4H86_20855 [fepD], J4H86_26590 [fepD]) + J4H86_14060 [fepC] group (J4H86_14060 [fepC], J4H86_20380 [fepC], J4H86_20865 [fepC], J4H86_22530 [fepC], J4H86_26580 [fepC]) + J4H86_14055 [fepG] group (J4H86_14055 [fepG], J4H86_20385 [fepG], J4H86_20860 [fepG], J4H86_26585 [fepG]) (relation type not given)
  D-Glucose/D-Mannose is linked to the complex of ugpC/J4H86_01360 [msmX] + J4H86_13440 [gtsC] + J4H86_13435 [gtsB] + J4H86_13430 [gtsA]/J4H86_25420 [gtsA] (relation type not given)
  Adenosine/Inosine/Uridine is linked to the complex of J4H86_08350 [bmpA]/J4H86_13975 [bmpA] + J4H86_08365 [nupC]/J4H86_13990 [nupC] + J4H86_08355 [nupA]/J4H86_13980 [nupA] + J4H86_08360 [nupB]/J4H86_13985 [nupB] (relation type not given)
  Zinc cation is linked to the complex of J4H86_07600 [znuC] + J4H86_07605 [znuB] + J4H86_23510 [znuA] (relation type not given)
  D-Xylose is linked to the complex of J4H86_00615 [xylG] + J4H86_00620 [xylH] + J4H86_00610 [xylF] (relation type not given)
  AI-2/D-Ribose/D-Xylose is linked to the complex of J4H86_06125 [rbsA]/J4H86_12810 [rbsA]/J4H86_23910 [rbsA] + J4H86_06115 [rbsC] group (J4H86_06115 [rbsC], J4H86_06120 [rbsC], J4H86_12815 [rbsC], J4H86_23905 [rbsC]) + J4H86_06110 [rbsB]/J4H86_12805 [rbsB]/J4H86_23915 [rbsB] (relation type not given)
  Biotin is linked to the complex of J4H86_09600 [bioM] + J4H86_09605 [bioY] (relation type not given)
  D-Rhamnose is linked to the complex of J4H86_09620 [rhaT] + J4H86_09630 [rhaQ] + J4H86_09625 [rhaP] + rhaS (relation type not given)
  Biotin is linked to J4H86_09605 [bioY] (relation type not given)
  sn-Glycerol 3-phosphate is linked to the complex of J4H86_01775 [ugpC] + J4H86_01790 [ugpE] + J4H86_01785 [ugpA] + J4H86_01780 [ugpB] (relation type not given)

Genes:
  J4H86_02715: ABC transporter substrate-binding protein [K15553]
  J4H86_02725: ABC transporter substrate-binding protein [K15553]
  J4H86_02740: ABC transporter substrate-binding protein [K15553]
  J4H86_03515: ABC transporter substrate-binding protein [K15553]
  J4H86_13765: ABC transporter substrate-binding protein [K15553]
  J4H86_13770: ABC transporter substrate-binding protein [K15553]
  J4H86_24885: ABC transporter substrate-binding protein [K15553]
  J4H86_02730: ABC transporter permease [K15554]
  J4H86_03510: ABC transporter permease subunit [K15554]
  J4H86_13755: ABC transporter permease [K15554]
  J4H86_13780: ABC transporter permease [K15554]
  J4H86_02710: ABC transporter ATP-binding protein [K15555; EC 7.6.2.14]
  J4H86_03505: ABC transporter ATP-binding protein [K15555; EC 7.6.2.14]
  J4H86_13760: ABC transporter ATP-binding protein [K15555; EC 7.6.2.14]
  J4H86_13775: ABC transporter ATP-binding protein [K15555; EC 7.6.2.14]
  J4H86_11845: ABC transporter substrate-binding protein [K15598]
  modA (J4H86_12915): molybdate ABC transporter substrate-binding protein [K02020]
  modB (J4H86_12910): molybdate ABC transporter permease subunit [K02018]
  J4H86_12905: ABC transporter ATP-binding protein [K02017; EC 7.3.2.5]
  J4H86_06975: extracellular solute-binding protein [K02012]
  J4H86_06965: iron ABC transporter permease [K02011]
  J4H86_06970: ABC transporter ATP-binding protein [K02010; EC 7.2.2.7]
  J4H86_17735: glycine betaine ABC transporter substrate-binding protein [K02002]
  J4H86_17740: glycine betaine ABC transporter substrate-binding protein [K02002]
  J4H86_26485: ABC transporter substrate-binding protein [K02002]
  J4H86_26510: ABC transporter substrate-binding protein [K02002]
  J4H86_26490: ABC transporter permease subunit [K02001]
  J4H86_17750: glycine betaine/L-proline ABC transporter ATP-binding protein [K02000; EC 7.6.2.9]
  J4H86_26495: betaine/proline/choline family ABC transporter ATP-binding protein [K02000; EC 7.6.2.9]
  J4H86_04295: hypothetical protein [K05845]
  J4H86_10495: ABC transporter substrate-binding protein [K05845]
  J4H86_04300: ABC transporter permease [K05846]
  J4H86_04310: ABC transporter permease [K05846]
  J4H86_10500: ABC transporter permease [K05846]
  J4H86_10505: ABC transporter permease [K05846]
  J4H86_04305: betaine/proline/choline family ABC transporter ATP-binding protein [K05847; EC 7.6.2.9]
  J4H86_10510: ATP-binding cassette domain-containing protein [K05847; EC 7.6.2.9]
  J4H86_01360: ABC transporter ATP-binding protein [K10112; EC 7.5.2.-]
  ugpC (J4H86_01365): sn-glycerol-3-phosphate ABC transporter ATP-binding protein UgpC [K10112; EC 7.5.2.-]
  ugpC (J4H86_01385): sn-glycerol-3-phosphate ABC transporter ATP-binding protein UgpC [K10112; EC 7.5.2.-]
  J4H86_03405: extracellular solute-binding protein [K15770]
  J4H86_03400: sugar ABC transporter permease [K15771]
  J4H86_03395: carbohydrate ABC transporter permease [K15772]
  J4H86_00890: carbohydrate ABC transporter substrate-binding protein [K10117]
  J4H86_00895: sugar ABC transporter permease [K10118]
  J4H86_00900: carbohydrate ABC transporter permease [K10119]
  J4H86_22070: sugar ABC transporter substrate-binding protein [K10227]
  J4H86_22065: sugar ABC transporter permease [K10228]
  J4H86_22060: carbohydrate ABC transporter permease [K10229]
  J4H86_01370: extracellular solute-binding protein [K10232]
  J4H86_01375: sugar ABC transporter permease [K10233]
  J4H86_01380: carbohydrate ABC transporter permease [K10234]
  J4H86_16415: ABC transporter substrate-binding protein [K10236]
  J4H86_16420: sugar ABC transporter permease [K10237]
  J4H86_26620: sugar ABC transporter permease [K10237]
  J4H86_16425: carbohydrate ABC transporter permease [K10238]
  J4H86_25435: extracellular solute-binding protein [K10240]
  J4H86_25440: sugar ABC transporter permease [K10241]
  J4H86_25445: carbohydrate ABC transporter permease [K10242]
  J4H86_07890: extracellular solute-binding protein [K17329]
  J4H86_07895: sugar ABC transporter permease [K17330]
  J4H86_07900: carbohydrate ABC transporter permease [K17331]
  J4H86_12080: extracellular solute-binding protein [K17326]
  J4H86_12085: sugar ABC transporter permease [K17327]
  J4H86_12090: carbohydrate ABC transporter permease [K17328]
  J4H86_07545: sugar-binding protein [K10546]
  J4H86_07535: sugar ABC transporter permease [K10547]
  J4H86_07540: sugar ABC transporter ATP-binding protein [K10548; EC 7.5.2.-]
  J4H86_08350: BMP family ABC transporter substrate-binding protein [K07335]
  J4H86_13975: BMP family ABC transporter substrate-binding protein [K07335]
  J4H86_08360: ABC transporter permease [K23535]
  J4H86_13985: ABC transporter permease [K23535]
  J4H86_08365: ABC transporter permease [K23536]
  J4H86_13990: ABC transporter permease [K23536]
  J4H86_08355: ABC transporter ATP-binding protein [K23537]
  J4H86_13980: ABC transporter ATP-binding protein [K23537]
  J4H86_13430: carbohydrate ABC transporter substrate-binding protein [K17315]
  J4H86_25420: carbohydrate ABC transporter substrate-binding protein [K17315]
  J4H86_13435: sugar ABC transporter permease [K17316]
  J4H86_13440: carbohydrate ABC transporter permease [K17317]
  J4H86_06110: substrate-binding domain-containing protein [K10439]
  J4H86_12805: ABC transporter substrate-binding protein [K10439]
  J4H86_23915: substrate-binding domain-containing protein [K10439]
  J4H86_06115: ABC transporter permease [K10440]
  J4H86_06120: ABC transporter permease [K10440]
  J4H86_12815: ABC transporter permease [K10440]
  J4H86_23905: ABC transporter permease [K10440]
  J4H86_06125: sugar ABC transporter ATP-binding protein [K10441; EC 7.5.2.7]
  J4H86_12810: sugar ABC transporter ATP-binding protein [K10441; EC 7.5.2.7]
  J4H86_23910: sugar ABC transporter ATP-binding protein [K10441; EC 7.5.2.7]
  J4H86_00610: substrate-binding domain-containing protein [K10543]
  J4H86_00620: sugar ABC transporter permease [K10544]
  J4H86_00615: sugar ABC transporter ATP-binding protein [K10545; EC 7.5.2.10]
  rhaS (J4H86_09635): rhamnose ABC transporter substrate-binding protein [K10559]
  J4H86_09625: ABC transporter permease [K10560]
  J4H86_09630: ABC transporter permease [K10561]
  J4H86_09620: sugar ABC transporter ATP-binding protein [K10562; EC 7.5.2.-]
  J4H86_01780: ABC transporter substrate-binding protein [K05813]
  J4H86_01785: sugar ABC transporter permease [K05814]
  J4H86_01790: carbohydrate ABC transporter permease [K05815]
  J4H86_01775: ATP-binding cassette domain-containing protein [K05816; EC 7.6.2.10]
  pstS (J4H86_04150): phosphate ABC transporter substrate-binding protein PstS [K02040]
  pstS (J4H86_24745): phosphate ABC transporter substrate-binding protein PstS [K02040]
  pstC (J4H86_17095): phosphate ABC transporter permease subunit PstC [K02037]
  pstA (J4H86_17090): phosphate ABC transporter permease PstA [K02038]
  J4H86_17085: phosphate ABC transporter ATP-binding protein [K02036; EC 7.3.2.1]
  J4H86_09990: phosphate/phosphite/phosphonate ABC transporter substrate-binding protein [K02044]
  phnE (J4H86_09980): phosphonate ABC transporter, permease protein PhnE [K02042]
  phnC (J4H86_09985): phosphonate ABC transporter ATP-binding protein [K02041; EC 7.3.2.2]
  J4H86_25330: transporter substrate-binding domain-containing protein [K10005]
  J4H86_03250: ABC transporter substrate-binding protein [K01999]
  J4H86_04555: ABC transporter substrate-binding protein [K01999]
  J4H86_08460: ABC transporter substrate-binding protein [K01999]
  J4H86_13245: ABC transporter substrate-binding protein [K01999]
  J4H86_03265: branched-chain amino acid ABC transporter permease [K01997]
  J4H86_04585: branched-chain amino acid ABC transporter permease [K01997]
  J4H86_08455: branched-chain amino acid ABC transporter permease [K01997]
  J4H86_13235: branched-chain amino acid ABC transporter permease [K01997]
  J4H86_03270: branched-chain amino acid ABC transporter permease [K01998]
  J4H86_04580: branched-chain amino acid ABC transporter permease [K01998]
  J4H86_08450: branched-chain amino acid ABC transporter ATP-binding protein/permease [K01995, K01998]
  J4H86_13240: branched-chain amino acid ABC transporter permease [K01998]
  J4H86_03255: ABC transporter ATP-binding protein [K01995]
  J4H86_04575: ABC transporter ATP-binding protein [K01995]
  J4H86_13250: ABC transporter ATP-binding protein [K01995]
  J4H86_03260: ABC transporter ATP-binding protein [K01996]
  J4H86_04570: ABC transporter ATP-binding protein [K01996]
  J4H86_08445: ABC transporter ATP-binding protein [K01996]
  J4H86_04495: metal ABC transporter substrate-binding protein [K02073]
  J4H86_04500: ABC transporter permease [K02072]
  J4H86_04505: ATP-binding cassette domain-containing protein [K02071]
  J4H86_02165: substrate-binding domain-containing protein [K11959]
  J4H86_09505: ABC transporter substrate-binding protein [K15580]
  J4H86_09510: ABC transporter permease [K15581]
  J4H86_09515: ABC transporter permease [K15582]
  J4H86_06795: ABC transporter ATP-binding protein [K15583]
  J4H86_09520: ABC transporter ATP-binding protein [K15583]
  J4H86_09525: dipeptide ABC transporter ATP-binding protein [K10823]
  J4H86_07800: ABC transporter family substrate-binding protein [K13889]
  J4H86_14445: ABC transporter family substrate-binding protein [K13889]
  J4H86_07805: ABC transporter permease [K13890]
  J4H86_14455: ABC transporter permease [K13891]
  J4H86_23555: ABC transporter permease [K13891]
  J4H86_14460: ABC transporter ATP-binding protein [K13892]
  J4H86_23560: ABC transporter ATP-binding protein [K13892]
  J4H86_14045: iron-siderophore ABC transporter substrate-binding protein [K25286]
  J4H86_20850: iron-siderophore ABC transporter substrate-binding protein [K25286]
  J4H86_26595: iron-siderophore ABC transporter substrate-binding protein [K25286]
  J4H86_14050: iron ABC transporter permease [K23186]
  J4H86_20390: iron chelate uptake ABC transporter family permease subunit [K23186]
  J4H86_20855: iron ABC transporter permease [K23186]
  J4H86_26590: iron ABC transporter permease [K23186]
  J4H86_14055: iron chelate uptake ABC transporter family permease subunit [K23187]
  J4H86_20385: iron ABC transporter permease [K23187]
  J4H86_20860: iron chelate uptake ABC transporter family permease subunit [K23187]
  J4H86_26585: iron chelate uptake ABC transporter family permease subunit [K23187]
  J4H86_14060: ABC transporter ATP-binding protein [K23188; EC 7.2.2.17, 7.2.2.-]
  J4H86_20380: ABC transporter ATP-binding protein [K23188; EC 7.2.2.17, 7.2.2.-]
  J4H86_20865: ABC transporter ATP-binding protein [K23188; EC 7.2.2.17, 7.2.2.-]
  J4H86_22530: ABC transporter ATP-binding protein [K23188; EC 7.2.2.17, 7.2.2.-]
  J4H86_26580: ABC transporter ATP-binding protein [K23188; EC 7.2.2.17, 7.2.2.-]
  J4H86_01765: metal ABC transporter substrate-binding protein [K11601]
  J4H86_01755: metal ABC transporter permease [K11602]
  J4H86_01760: metal ABC transporter ATP-binding protein [K11603; EC 7.2.2.5]
  J4H86_23510: zinc ABC transporter substrate-binding protein [K09815]
  J4H86_07605: metal ABC transporter permease [K09816]
  J4H86_07600: metal ABC transporter ATP-binding protein [K09817; EC 7.2.2.20]
  J4H86_09605: biotin transporter BioY [K03523]
  J4H86_09600: ABC transporter ATP-binding protein [K16784; EC 7.6.2.-]
  J4H86_12425: ABC transporter permease [K09690]
  J4H86_22030: ABC transporter permease [K09694]
  J4H86_22025: ABC transporter ATP-binding protein [K09695]
  J4H86_02225: ABC transporter permease [K09813]
  J4H86_02230: ABC transporter ATP-binding protein [K09814; EC 7.6.2.-]
  J4H86_20840: ABC transporter permease [K18233]
  J4H86_20835: ATP-binding cassette domain-containing protein [K18232]
  J4H86_13330: hypothetical protein [K20491]
  J4H86_13325: ATP-binding cassette domain-containing protein [K20490]
  J4H86_00025: hypothetical protein [K16905, K16906]
  J4H86_08850: hypothetical protein [K16905]
  J4H86_08845: fluoroquinolone transporter permease [K16906]
  J4H86_08840: ABC transporter ATP-binding protein [K16907; EC 7.6.2.-]
  J4H86_26960: ABC transporter ATP-binding protein [K16907; EC 7.6.2.-]
  ftsX (J4H86_12015): permease-like cell division protein FtsX [K09811]
  ftsE (J4H86_12020): cell division ATP-binding protein FtsE [K09812]
  J4H86_03050: ABC transporter ATP-binding protein [K14698; EC 7.-.-.-]
  J4H86_03555: ABC transporter ATP-binding protein [K14698; EC 7.-.-.-]
  J4H86_03045: ABC transporter ATP-binding protein [K14699; EC 7.-.-.-]
  J4H86_03545: ABC transporter ATP-binding protein [K14699; EC 7.-.-.-]
  cydC (J4H86_08095): thiol reductant ABC exporter subunit CydC [K16012]
  cydC (J4H86_23195): thiol reductant ABC exporter subunit CydC [K16014]
  J4H86_02865: ABC-F family ATP-binding cassette domain-containing protein [K18230]
  J4H86_09760: ABC-F family ATP-binding cassette domain-containing protein [K18230]

Compounds on the reference map, across all species:
Orthophosphate; L-Glutamate; D-Glucose; Heme; Manganese; Glycine; Zinc cation; L-Alanine; L-Lysine; L-Aspartate; Glutathione; Sulfate; L-Arginine; L-Glutamine; L-Serine; Copper; L-Ornithine; L-Phenylalanine; Urea; Nitrite; Sucrose; sn-Glycerol 3-phosphate; D-Fructose; Oligopeptide; Dipeptide; Choline; Glycerol; Biotin; D-Ribose; L-Leucine; Putrescine; L-Histidine; myo-Inositol; N-Acetyl-D-glucosamine; L-Proline; L-Amino acid; D-Mannose; Cobalt ion; D-Xylose; L-Valine; Cellobiose; L-Threonine; Maltose; Adenosine; Lactose; Nitrate; Taurine; Riboflavin; L-Arabinose; HCO3-; Nickel; Inosine; Uridine; Spermidine; Thiosulfate; Deoxyguanosine; D-Galacturonate; Lipopolysaccharide; Thiamine; Xylitol; Guanosine; Mannitol; L-Isoleucine; 5-Aminolevulinate; Pectate; Cytidine; Carnitine; L-Cystine; Raffinose; Erythritol; Deoxyuridine; Deoxyadenosine; Betaine; D-Sorbitol; D-Methionine; Phospholipid; Deoxycytidine; Choline sulfate; Cyclomaltodextrin; alpha,alpha-Trehalose; Orthophosphoric monoester; Hydroxyproline; Inositol 1-phosphate; 4-Trimethylammoniobutanoate; 4-Amino-5-hydroxymethyl-2-methylpyrimidine; Sodium cation; Cyanate; D-Allose; Phthalate; Xylobiose; Bacitracin; Chitobiose; Nopaline; D-Rhamnose; Xanthosine; Lipoprotein; Maltotriose; Maltodextrin; Oleandomycin; Isomaltotriose; Digalacturonate; 2-Aminoethylphosphonate; Galactose oligosaccharide; Methyl beta-D-galactoside; (E)-4-(Trimethylammonio)but-2-enoate; Octopine; Ciprofloxacin; Melibiose; Deoxyinosine; Vitamin B12; Fe(III)hydroxamate; Fe(III)dicitrate; Fe-enterobactin; Molybdate; Norfloxacin; Capsular polysaccharide; Lipo-oligosaccharide; Teichoic acid; Hemine; Sparfloxacin; Moxifloxacin; Polymyxin B; Colistin sulfate; Fe2+; Fe3+; Alkanesulfonate; Coelichelin; AI-2; Mannopine; Nickel(2+); N-Formyl-4-amino-5-aminomethyl-2-methylpyrimidine; alpha-1,5-L-Arabinobiose; alpha-1,5-L-Arabinotriose; alpha-1,5-L-Arabinotetraose; Aldotetraouronic acid; Tungstate; D-Galactofuranose; S-Methyl-L-cysteine; Maltotetraose
